Dimethylallyl diphosphate biosynthesis in Criibacterium bergeronii

Class: Isoprenoid biosynthesis. Proteins placed by automatic annotation (unreviewed entries).

Sub-pathway: dimethylallyl diphosphate from (2E)-4-hydroxy-3-methylbutenyl diphosphate
Step 1 of 1: 4-hydroxy-3-methylbut-2-enyl diphosphate reductase (EC 1.17.7.4). Genes: ispH (BBG48_003710, A0A371IMH2)
  dimethylallyl diphosphate + 2 oxidized [2Fe-2S]-[ferredoxin] + H2O = (2E)-4-hydroxy-3-methylbut-2-enyl diphosphate + 2 reduced [2Fe-2S]-[ferredoxin] + 2 H(+) [RHEA:24825]
  isopentenyl diphosphate + 2 oxidized [2Fe-2S]-[ferredoxin] + H2O = (2E)-4-hydroxy-3-methylbut-2-enyl diphosphate + 2 reduced [2Fe-2S]-[ferredoxin] + 2 H(+) [RHEA:24488]
